# Nitrogen metabolism - Polymorphospora rubra
KEGG pathway pry00910
Organism: Polymorphospora rubra (Prokaryotes > Bacteria > Actinomycetota > Polymorphospora)
The steps and any description are KEGG's general ones. This genome's genes are matched to them by orthology.
Class: Metabolism > Energy metabolism

The biological process of the nitrogen cycle is a complex interplay among different microorganisms catalyzing different reactions, where nitrogen is found in various oxidation states ranging from +5 in nitrate to -3 in ammonia. The core nitrogen cycle involves four reduction pathways and two oxidation pathways. Nitrogen fixation is the process of reducing atmospheric molecular nitrogen to ammonia, a biologically useful reduced form incorporated into amino acids and other vital compounds. The ability of fixing atmospheric nitrogen by the nitrogenase enzyme complex is present in restricted prokaryotes (diazotrophs). The other reduction pathways are assimilatory nitrate reduction and dissimilatory nitrate reduction both for conversion to ammonia, and denitrification. Denitrification is a respiration in which nitrate or nitrite is reduced as a terminal electron acceptor under low oxygen or anoxic conditions, producing gaseous nitrogen compounds (N2, NO and N2O) to the atmosphere. The two oxidation pathways are nitrification and anaerobic ammonium oxidation (anammox). Nitrification is the oxidation of ammonia (NH3) with oxygen into nitrite followed by the oxidation of nitrite into nitrate. The first step is performed by ammonia-oxidizing microorganisms (e.g., Nitrosomonas and Nitrosococcus) and the second step by nitrite-oxidizing microorganisms (e.g., Nitrobacter). Anammox is a biochemical process of oxidizing ammonium (NH4+) into dinitrogen gas (N2) using nitrite as an electron acceptor. It occurs in the anammoxosome, a membrane bound compartment inside the cytoplasm, of anammox bacteria (e.g., Planctomycetes).

Assimilatory nitrate reduction, nitrate => ammonia (module M00531, partly present):
1) Nitrate <=> Nitrite. Nitrite + Acceptor + H2O <=> Nitrate + Reduced acceptor (R00798, EC 1.7.99.-). Catalysed by assimilatory nitrate reductase electron transfer subunit: nasC (Prubr_09500); assimilatory nitrate reductase catalytic subunit: nasA (Prubr_09510).
2) Nitrite => Ammonia. Ammonia + 3 NAD+ + 2 H2O <=> Nitrite + 3 NADH + 3 H+ (R00787, EC 1.7.1.15). Catalysed by nitrite reductase (NADH) large subunit: Prubr_09490; nitrite reductase (NADH) small subunit: nirD-2 (Prubr_09480).

Further reactions:
  Ammonia => L-Glutamine. ATP + L-Glutamate + Ammonia <=> ADP + Orthophosphate + L-Glutamine (R00253, EC 6.3.1.2). Catalysed by glutamine synthetase: glnA (Prubr_05330), Prubr_05500, Prubr_28280, glnA3-2 (Prubr_51470).
  L-Glutamate <=> Ammonia. L-Glutamate + NAD+ + H2O <=> 2-Oxoglutarate + Ammonia + NADH + H+ (R00243, EC 1.4.1.2). Catalysed by glutamate dehydrogenase: Prubr_38360.
  L-Glutamate <=> Ammonia. L-Glutamate + NADP+ + H2O <=> 2-Oxoglutarate + Ammonia + NADPH + H+ (R00248, EC 1.4.1.13, 1.4.1.4). Catalysed by glutamate dehydrogenase (NADP+): Prubr_72330; glutamate synthase (NADPH) large chain: Prubr_03200; glutamate synthase (NADPH) small chain: Prubr_03190.
  L-Glutamine => L-Glutamate. 2 L-Glutamate + NADP+ <=> L-Glutamine + 2-Oxoglutarate + NADPH + H+ (R00114, EC 1.4.1.13). Catalysed by glutamate synthase (NADPH) large chain: Prubr_03200; glutamate synthase (NADPH) small chain: Prubr_03190.
  CO2 => HCO3-. HCO3- + H+ <=> CO2 + H2O (R10092, EC 4.2.1.1). Catalysed by carbonic anhydrase: mtcA2 (Prubr_06170), Prubr_57460.
  2-Nitropropane => Nitrite. Ethylnitronate + Oxygen + Reduced FMN <=> Acetaldehyde + Nitrite + FMN + H2O (R00025, EC 1.13.12.16). Catalysed by nitronate monooxygenase: Prubr_43190.

Other genes on the map:
  narU (Prubr_09520): MFS transporter [K02575]
